Lipid IV(A) biosynthesis in Duganella radicis

Class: Glycolipid biosynthesis. Proteins placed by automatic annotation (unreviewed entries).

Sub-pathway: lipid IV(A) from (3R)-3-hydroxytetradecanoyl-[acyl-carrier-protein] and UDP-N-acetyl-alpha-D-glucosamine
Step 1 of 6: acyl-[acyl-carrier-protein]--UDP-N-acetylglucosamine O-acyltransferase (EC 2.3.1.129). Genes: lpxA (GM676_12545, A0A6L6PH66)
  a (3R)-hydroxyacyl-[ACP] + UDP-N-acetyl-alpha-D-glucosamine = a UDP-3-O-[(3R)-3-hydroxyacyl]-N-acetyl-alpha-D-glucosamine + holo-[ACP] [RHEA:67812]
Step 2 of 6: UDP-3-O-acyl-N-acetylglucosamine deacetylase (EC 3.5.1.108). Genes: lpxC (GM676_06905, A0A6L6PE49)
  a UDP-3-O-[(3R)-3-hydroxyacyl]-N-acetyl-alpha-D-glucosamine + H2O = a UDP-3-O-[(3R)-3-hydroxyacyl]-alpha-D-glucosamine + acetate [RHEA:67816]
Step 4 of 6: UDP-2,3-diacylglucosamine diphosphatase (EC 3.6.1.54). Genes: lpxH (GM676_05040, A0A6L6PD15)
  UDP-2-N,3-O-bis[(3R)-3-hydroxytetradecanoyl]-alpha-D-glucosamine + H2O = 2-N,3-O-bis[(3R)-3-hydroxytetradecanoyl]-alpha-D-glucosaminyl 1-phosphate + UMP + 2 H(+) [RHEA:25213]
Step 6 of 6: tetraacyldisaccharide 4'-kinase (EC 2.7.1.130). Genes: lpxK (GM676_23395, A0A6L6PN01)
  a lipid A disaccharide + ATP = a lipid IVA + ADP + H(+) [RHEA:67840]
